Vitamin B6 metabolism - Muscardinus avellanarius (hazel dormouse)
KEGG pathway mave00750
Organism: Muscardinus avellanarius (hazel dormouse)
Projected from a reference pathway through KEGG orthologs, so not all of it need apply to this organism.
Only part of this genome's gene assignments is listed here.
Class: Metabolism > Metabolism of cofactors and vitamins

[Reactions]
  Pyridoxal => 4-Pyridoxate. Pyridoxal + Oxygen + H2O <=> 4-Pyridoxate + Hydrogen peroxide (R01709, EC 1.2.3.1). Catalysed by aldehyde oxidase: LOC308258346 (308258346), LOC308279787 (308279787), LOC308279788 (308279788), LOC308279790 (308279790).
